Membrane Lipid Metabolism in Thiomicrospira cyclica ALM1
Subsystem of EMBL GEMs Thiomicrospira cyclica ALM1, a genome-scale metabolic model of Thiomicrospira cyclica ALM1. It holds 20 reactions and 11 genes.
The model file names no subsystems; reactions are grouped by the subsystem or pathway that their identifiers have in BiGG, VMH, KEGG or MetaCyc, so a group may be only a fragment of its pathway.

- 2 Acetyl-CoA <-> Acetoacetyl-CoA + CoA in the cytosol. Acetyl-CoA C-acetyltransferase (EC 2.3.1.9), no gene assigned.
- Acetyl-CoA + ATP + Bicarbonate -> ADP + H+ + Malonyl-CoA + Phosphate in the cytosol. Acetyl-CoA carboxylase (EC 6.4.1.2), encoded by WP_013834950.1 and WP_013834951.1 and WP_013835178.1 and WP_013835258.1.
- Acyl carrier protein + Malonyl-CoA <-> CoA + Malonyl-[acyl-carrier protein] in the cytosol. Malonyl-CoA-ACP transacylase (EC 2.3.1.86), encoded by WP_013835687.1 or (WP_006459324.1 and WP_013835687.1).
- Acetyl-ACP + H+ + Malonyl-[acyl-carrier protein] -> Acyl carrier protein + Acetoacetyl-ACP + CO2 in the cytosol. Beta-ketoacyl-ACP synthase (EC 2.3.1.86), encoded by WP_013834825.1 or WP_013835685.1 or WP_013835688.1.
- Acyl carrier protein + Acetyl-CoA <-> Acetyl-ACP + CoA in the cytosol. Acetyl-CoA ACP transacylase (EC 2.3.1.86), encoded by WP_013834825.1 or WP_013835688.1 or (WP_006459324.1 and WP_013835688.1).
- Acetyl-CoA + H+ + Malonyl-[acyl-carrier protein] -> Acetoacetyl-ACP + CO2 + CoA in the cytosol. Beta-ketoacyl-ACP synthase (2) (EC 2.3.1.180), encoded by WP_013835688.1.
- Dodecanoyl-ACP (n-C12:0ACP) + 2 H+ + Malonyl-[acyl-carrier protein] + NADPH -> (R)-3-Hydroxytetradecanoyl-[acyl-carrier protein] + Acyl carrier protein + CO2 + NADP+ in the cytosol. 3-hydroxy-myristoyl-ACP synthesis, encoded by (WP_013834825.1 and WP_013835686.1) or (WP_013835685.1 and WP_013835686.1).
- H+ + Malonyl-[acyl-carrier protein] -> Acetyl-ACP + CO2 in the cytosol. Malonyl-ACP decarboxylase (EC 4.1.1.87), encoded by WP_013834825.1 or WP_013835688.1.
- (S)-3-Hydroxybutanoyl-CoA <-> Crotonoyl-CoA + H2O in the cytosol. 3-hydroxyacyl-CoA dehydratase (3-hydroxybutanoyl-CoA) (EC 4.2.1.55), no gene assigned.
- (S)-3-Hydroxybutanoyl-CoA + NAD+ -> Acetoacetyl-CoA + H+ + NADH in the cytosol. 3-hydroxyacyl-CoA dehydrogenase (acetoacetyl-CoA) (EC 1.1.1.35), encoded by WP_013835373.1.
- 3-Oxohexanoyl-CoA + H+ + NADH <-> (S)-3-Hydroxyhexanoyl-CoA + NAD+ in the cytosol. 3-hydroxyacyl-CoA dehydrogenase (3-oxohexanoyl-CoA) (EC 1.1.1.35), no gene assigned.
- (S)-3-Hydroxyhexanoyl-CoA + NAD+ -> 3-Oxohexanoyl-CoA + H+ + NADH in the cytosol. 3-hydroxyacyl-CoA dehydrogenase (3-oxohexanoyl-CoA) (EC 1.1.1.35), encoded by WP_013835373.1.
- 3-Oxooctanoyl-CoA + H+ + NADH <-> (S)-3-Hydroxyoctanoyl-CoA + NAD+ in the cytosol. 3-hydroxyacyl-CoA dehydrogenase (3-oxooctanoyl-CoA) (EC 1.1.1.35), no gene assigned.
- (S)-3-Hydroxyoctanoyl-CoA + NAD+ -> 3-Oxooctanoyl-CoA + H+ + NADH in the cytosol. 3-hydroxyacyl-CoA dehydrogenase (3-oxooctanoyl-CoA) (EC 1.1.1.35), encoded by WP_013835373.1.
- 3-Oxododecanoyl-CoA + H+ + NADH <-> (S)-3-Hydroxydodecanoyl-CoA + NAD+ in the cytosol. 3-hydroxyacyl-CoA dehydrogenase (3-oxododecanoyl-CoA) (EC 1.1.1.35), no gene assigned.
- (S)-3-Hydroxydodecanoyl-CoA + NAD+ -> 3-Oxododecanoyl-CoA + H+ + NADH in the cytosol. 3-hydroxyacyl-CoA dehydrogenase (3-oxododecanoyl-CoA) (EC 1.1.1.35), encoded by WP_013835373.1.
- 3-Oxotetradecanoyl-CoA + H+ + NADH <-> (S)-3-Hydroxytetradecanoyl-CoA + NAD+ in the cytosol. 3-hydroxyacyl-CoA dehydrogenase (3-oxotetradecanoyl-CoA) (EC 1.1.1.35), no gene assigned.
- (S)-3-Hydroxytetradecanoyl-CoA + NAD+ -> 3-Oxotetradecanoyl-CoA + H+ + NADH in the cytosol. 3-hydroxyacyl-CoA dehydrogenase (3-oxotetradecanoyl-CoA) (EC 1.1.1.35), encoded by WP_013835373.1.
- 3-Oxohexadecanoyl-CoA + H+ + NADH <-> (S)-3-Hydroxyhexadecanoyl-CoA + NAD+ in the cytosol. 3-hydroxyacyl-CoA dehydrogenase (3-oxohexadecanoyl-CoA) (EC 1.1.1.35), no gene assigned.
- (S)-3-Hydroxyhexadecanoyl-CoA + NAD+ -> 3-Oxohexadecanoyl-CoA + H+ + NADH in the cytosol. 3-hydroxyacyl-CoA dehydrogenase (3-oxohexadecanoyl-CoA) (EC 1.1.1.35), encoded by WP_013835373.1.

Genes: WP_013834950.1, WP_013834951.1, WP_013835178.1, WP_013835258.1, WP_013834825.1, WP_013835688.1, WP_006459324.1, WP_013835373.1, WP_013835685.1, WP_013835686.1, WP_013835687.1